Ligand: MYL12B
Organism: Sus scrofa

Receptors in cell-cell communication lists:
CD69: listed by ConnectomeDB2025; inferred from the human pair; PMID 28783682